Lipopolysaccharide Biosynthesis / Recycling in Pseudomonas salegens CECT 8338
Subsystem of EMBL GEMs Pseudomonas salegens CECT 8338, a genome-scale metabolic model of Pseudomonas salegens CECT 8338. It holds 47 reactions and 23 genes.
The model file names no subsystems; reactions are grouped by the subsystem or pathway that their identifiers have in BiGG, VMH, KEGG or MetaCyc, so a group may be only a fragment of its pathway.

- D-Arabinose 5-phosphate + H2O + Phosphoenolpyruvate → 3-Deoxy-D-manno-octulosonate 8-phosphate + Phosphate in the cytosol. 3-deoxy -D-manno-octulosonic -acid 8-phosphate synthase (EC 2.5.1.55), encoded by WP_092384043.1.
- H2O + 3-Deoxy-D-manno-octulosonate 8-phosphate → 3-Deoxy-D-manno-2-octulosonate + Phosphate in the cytosol. 3-deoxy-manno-octulosonate-8-phosphatase (EC 3.1.3.45), encoded by WP_092383881.1.
- CTP + 3-Deoxy-D-manno-2-octulosonate → CMP-3-deoxy-D-manno-octulosonate + Diphosphate in the cytosol. 3-deoxy-manno-octulosonate cytidylyltransferase (EC 2.7.7.38), encoded by WP_092384978.1.
- CMP-3-deoxy-D-manno-octulosonate + 2,3,2'3'-Tetrakis(beta-hydroxymyristoyl)-D-glucosaminyl-1,6-beta-D-glucosamine 1,4'-bisphosphate → CMP + H+ + KDO-lipid IV(A) in the cytosol. 3-deoxy-D-manno-octulosonic acid transferase (EC 2.4.99.12), encoded by WP_092384369.1.
- CMP-3-deoxy-D-manno-octulosonate + KDO-lipid IV(A) → CMP + H+ + KDO(2)-lipid IV(A) in the cytosol. 3-deoxy-D-manno-octulosonic acid transferase (EC 2.4.99.13), encoded by WP_092384369.1.
- Dodecanoyl-ACP (n-C12:0ACP) + KDO(2)-lipid IV(A) → Acyl carrier protein + KDO(2)-lipid IV(A) with laurate in the cytosol. Endotoxin Synthesis (lauroyl transferase) (EC 2.3.1.241), encoded by WP_092386905.1.
- (R)-3-Hydroxytetradecanoyl-[acyl-carrier protein] + UDP-N-acetyl-D-glucosamine ⇌ Acyl carrier protein + UDP-3-O-(3-hydroxytetradecanoyl)-N-acetylglucosamine in the cytosol. UDP-N-acetylglucosamine acyltransferase (EC 2.3.1.129), encoded by WP_092384029.1 or (WP_092384029.1 and WP_092385036.1).
- H2O + UDP-3-O-(3-hydroxytetradecanoyl)-N-acetylglucosamine → Acetate + UDP-3-O-(3-hydroxytetradecanoyl)-D-glucosamine in the cytosol. UDP-3-O-acetylglucosamine deacetylase (EC 3.5.1.108), encoded by WP_092387363.1.
- (R)-3-Hydroxytetradecanoyl-[acyl-carrier protein] + UDP-3-O-(3-hydroxytetradecanoyl)-D-glucosamine → Acyl carrier protein + H+ + UDP-2,3-bis(3-hydroxytetradecanoyl)glucosamine in the cytosol. UDP-3-O-(3-hydroxymyristoyl)glucosamine acyltransferase (EC 2.3.1.191), encoded by WP_092384025.1.
- 2,3-Bis(3-hydroxytetradecanoyl)-beta-D-glucosaminyl 1-phosphate + UDP-2,3-bis(3-hydroxytetradecanoyl)glucosamine → H+ + Lipid A Disaccharide + UDP in the cytosol. Lipid A disaccaride synthase (EC 2.4.1.182), encoded by WP_092384031.1.
- ATP + Lipid A Disaccharide → ADP + H+ + 2,3,2'3'-Tetrakis(beta-hydroxymyristoyl)-D-glucosaminyl-1,6-beta-D-glucosamine 1,4'-bisphosphate in the cytosol. Tetraacyldisaccharide 4'kinase (EC 2.7.1.130), encoded by WP_092384974.1.
- H2O + UDP-2,3-bis(3-hydroxytetradecanoyl)glucosamine → 2 H+ + 2,3-Bis(3-hydroxytetradecanoyl)-beta-D-glucosaminyl 1-phosphate + UMP in the cytosol. UDP-sugar hydrolase (EC 3.6.1.54), encoded by WP_092385202.1.
- KDO(2)-lipid IV(A) with laurate + Myristoyl-ACP (n-C14:0ACP) → Acyl carrier protein + KDO(2)-lipid (A) in the cytosol. Endotoxin Synthesis (myristoyl transferase) (EC 2.3.1.243), no gene assigned.
- ADP-L-glycero-D-manno-heptose + KDO(2)-lipid (A) → ADP + H+ + Heptosyl-kdo2-lipidA in the cytosol. Heptosyltransferase I (LPS core synthesis) (EC 2.4), encoded by WP_092384167.1.
- ADP-L-glycero-D-manno-heptose + Heptosyl-kdo2-lipidA → ADP + H+ + Heptosyl-heptosyl-kdo2-lipidA in the cytosol. Heptosyltransferase II (LPS core synthesis) (EC 2), encoded by WP_092384165.1.
- Heptosyl-heptosyl-kdo2-lipidA + UDPglucose → H+ + UDP + Glucosyl-heptosyl-heptosyl-kdo2-lipidA in the cytosol. Glucosyltransferase (LPS core synthesis) (glucosyl-(1->4Hep1)-heptosyl-(1->3)-heptosyl-(1->5)-kdo2-lipidA), no gene assigned.
- ADP-L-glycero-D-manno-heptose + Glucosyl-heptosyl-heptosyl-kdo2-lipidA → ADP + H+ + Heptosyl-glucosyl-heptosyl-heptosyl-kdo2-lipidA in the cytosol. Heptosyltransferase (LPS core synthesis) (heptosyl-(1->3Hep2)-glucosyl-(1->4Hep1)-heptosyl-(1->3)-heptosyl-(1->5)-kdo2-lipidA), no gene assigned.
- ATP [cytosol] + H2O [cytosol] + Heptosyl-glucosyl-heptosyl-heptosyl-kdo2-lipidA [cytosol] → ADP [cytosol] + H+ [cytosol] + Phosphate [cytosol] + Heptosyl-glucosyl-heptosyl-heptosyl-kdo2-lipidA [periplasm]. Geobacter metallireucens modelified lipid A transport via ABC system (periplasm), encoded by WP_092384645.1.
- Undecaprenyl phosphate-4-amino-4-deoxy-L-arabinose + Heptosyl-glucosyl-heptosyl-heptosyl-kdo2-lipidA → Undecaprenyl phosphate + 4-Amino-4-deoxy-L-arabinose modified core oligosaccharide lipid A (G. metallireducens, variant 1) in the periplasm. 4-amino-4-deoxy-L-arabinotransferase (LPS lipid A modification, periplasmic face of membrane)), no gene assigned.
- ATP [cytosol] + H2O [cytosol] + 4-Amino-4-deoxy-L-arabinose modified core oligosaccharide lipid A (G. metallireducens, variant 1) [periplasm] → ADP [cytosol] + H+ [cytosol] + Phosphate [cytosol] + 4-Amino-4-deoxy-L-arabinose modified core oligosaccharide lipid A (G. metallireducens, variant 1) [extracellular space]. G. metallireducens core lipid A transport via ABC system (periplasm to extracellular), no gene assigned.
- Undecaprenyl phosphate [periplasm] → Undecaprenyl phosphate [cytosol]. Undecaprenyl phosphate transport (cytoplasm to periplasm), no gene assigned.
- ATP + Heptosyl-heptosyl-kdo2-lipidA → ADP + H+ + Phospho-heptosyl-heptosyl-kdo2-lipidA in the cytosol. LPS heptose kinase I (LPS core synthesis), encoded by WP_092384171.1.
- ADP-L-glycero-D-manno-heptose + Phospho-heptosyl-heptosyl-kdo2-lipidA → ADP + H+ + Heptosyl-phospho-heptosyl-heptosyl-kdo2-lipidA in the cytosol. Heptosyltransferase III (LPS core synthesis), no gene assigned.
- ATP + Heptosyl-phospho-heptosyl-heptosyl-kdo2-lipidA → ADP + H+ + Phospho-heptosyl-phospho-heptosyl-heptosyl-kdo2-lipidA in the cytosol. LPS heptose kinase II (LPS core synthesis), no gene assigned.
- CMP-3-deoxy-D-manno-octulosonate + Phospho-heptosyl-phospho-heptosyl-heptosyl-kdo2-lipidA → CMP + H+ + Kdo-phospho-heptosyl-phospho-heptosyl-heptosyl-kdo2-lipidA in the cytosol. 3-deoxy-D-manno-octulosonic acid transferase III (LPS core biosynthesis), no gene assigned.
- DTDP-L-rhamnose + Kdo-phospho-heptosyl-phospho-heptosyl-heptosyl-kdo2-lipidA → DTDP + H+ + Inner core oligosaccharide lipid A (E coli) in the cytosol. Rhamnosyltransferase I (LPS core biosynthesis), no gene assigned.
- Inner core oligosaccharide lipid A (E coli) + UDPglucose → Glucosyl-inner core oligosaccharide lipid A + H+ + UDP in the cytosol. Glucosyltransferase I (LPS core synthesis), encoded by WP_092384169.1.
- Glucosyl-inner core oligosaccharide lipid A + UDPglucose → Galactosyl-glucosyl-inner core oligosaccharide lipid A + H+ + UDP in the cytosol. Galactosyltransferase I (LPS core synthesis), no gene assigned.
- Galactosyl-glucosyl-inner core oligosaccharide lipid A + UDPglucose → Glucosyl-galactosyl-glucosyl-inner core oligosaccharide lipid A + H+ + UDP in the cytosol. Glucosyltransferase II (LPS core synthesis), no gene assigned.
- Glucosyl-galactosyl-glucosyl-inner core oligosaccharide lipid A + UDPglucose → Glucosyl-glucosyl-galactosyl-glucosyl-inner core oligosaccharide lipid A + H+ + UDP in the cytosol. Glucosyltransferase III (LPS core synthesis), no gene assigned.
- ADP-L-glycero-D-manno-heptose + Glucosyl-glucosyl-galactosyl-glucosyl-inner core oligosaccharide lipid A → ADP + Core oligosaccharide lipid A + H+ in the cytosol. Heptosyltransferase IV (LPS core synthesis) (EC 2.4.1.56), no gene assigned.
- ATP [cytosol] + Core oligosaccharide lipid A [cytosol] + H2O [cytosol] → ADP [cytosol] + H+ [cytosol] + Phosphate [cytosol] + Core oligosaccharide lipid A [periplasm]. Core oligosaccharide lipid A transport via ABC system (periplasm), encoded by WP_092384645.1.
- Core oligosaccharide lipid A [periplasm] → Core oligosaccharide lipid A [extracellular space]. Core oligosaccharide lipid A transport via vector (periplasm to extracellular), no gene assigned.
- ATP [cytosol] + H2O [cytosol] + KDO(2)-lipid (A) [cytosol] → ADP [cytosol] + H+ [cytosol] + Phosphate [cytosol] + KDO(2)-lipid (A) [periplasm]. Lipid A transport via ABC system (periplasm), encoded by WP_092384645.1.
- ATP [cytosol] + H2O [cytosol] + KDO(2)-lipid (A) [periplasm] → ADP [cytosol] + H+ [cytosol] + Phosphate [cytosol] + KDO(2)-lipid (A) [extracellular space]. Lipid A transport via ABC system (periplasm to extracellular), no gene assigned.
- Cis-hexadec-9-enoyl-[acyl-carrier protein] (n-C16:1) + KDO(2)-lipid IV(A) → Acyl carrier protein + KDO(2)-lipid IV(A) with palmitoleoyl in the cytosol. Endotoxin Synthesis (palmitoleoyl ACP), encoded by WP_092388804.1.
- KDO(2)-lipid IV(A) with palmitoleoyl + Myristoyl-ACP (n-C14:0ACP) → Acyl carrier protein + Cold adapted KDO(2)-lipid (A) in the cytosol. Endotoxin Synthesis (myristoyl transferase), no gene assigned.
- ATP [cytosol] + H2O [cytosol] + Cold adapted KDO(2)-lipid (A) [cytosol] → ADP [cytosol] + H+ [cytosol] + Phosphate [cytosol] + Cold adapted KDO(2)-lipid (A) [periplasm]. Lipid (cold) A transport via ABC system (periplasm), encoded by WP_092384645.1.
- Cold adapted KDO(2)-lipid (A) [periplasm] → Cold adapted KDO(2)-lipid (A) [extracellular space]. Cold lipid A transport via vector (periplasm to extracellular), no gene assigned.
- Sedoheptulose 7-phosphate → D-Glycero-D-manno-heptose 7-phosphate in the cytosol. Sedoheptulose 7-phosphate isomerase (EC 5.3.1.28), encoded by WP_092387409.1 or WP_092388920.1.
- ATP + D-Glycero-D-manno-heptose 7-phosphate → ADP + D-Glycero-D-manno-heptose 1,7-bisphosphate + H+ in the cytosol. D-glycero-D-manno-heptose 7-phosphate kinase, encoded by WP_092384361.1.
- D-Glycero-D-manno-heptose 1,7-bisphosphate + H2O → D-Glycero-D-manno-heptose 1-phosphate + Phosphate in the cytosol. D-glycero-D-manno-heptose 1,7-bisphosphate phosphatase, no gene assigned.
- ATP + D-Glycero-D-manno-heptose 1-phosphate + H+ → ADP-D-glycero-D-manno-heptose + Diphosphate in the cytosol. D-glycero-D-manno-hepose 1-phosphate adenyltransferase (EC 2.7.7.70), encoded by WP_092384361.1.
- ADP-D-glycero-D-manno-heptose → ADP-L-glycero-D-manno-heptose in the cytosol. ADP-D-glycero-D-manno-heptose epimerase (EC 5.1.3.20), encoded by WP_092385931.1.
- Nicotinamide adenine dinucleotide + UDP-D-glucuronate → CO2 + Nicotinamide adenine dinucleotide - reduced + UDP-4-keto-pyranose in the cytosol. UDP-glucuronate C-4'' decarboxylase (EC 1.1.1.305), no gene assigned.
- L-Glutamate + UDP-4-keto-pyranose ⇌ 2-Oxoglutarate + Uridine 5''-diphospho-{beta}-4-deoxy-4-amino-L-arabinose in the cytosol. UDP-4''-ketopentose:UDP-4-amino-4-deoxy-L-arabinose aminotransferase (EC 2.6.1.87), encoded by WP_092384345.1.
- Undecaprenyl phosphate-4-amino-4-deoxy-L-arabinose [cytosol] → Undecaprenyl phosphate-4-amino-4-deoxy-L-arabinose [periplasm]. Transport (cytoplasm to periplasm), no gene assigned.